# NRARP
Organism: Homo sapiens
Evidence: text mining, prediction, high-throughput screens or automatic expansion of pathway diagrams; not curated as such by hand
Identifier: Q7Z6K4
Protein name: Notch-regulated ankyrin repeat-containing protein

Text-mined or predicted regulation:
- Transcription factors without a cited paper, each regulates transcription of NRARP: BACH1, E2F6, FOXP2, KDM5B, KLF9, MAZ, MBD3, NEUROD1, NR2F1, SNAI2, SP4, SREBF2, TCF3, TFDP1, ZHX1 [ReMap, DoRothEA confidence D]; CTCF, E2F4, ETS1, FOS, FOXA1, HNF4A, STAT1, TFAP2C [PAZAR, DoRothEA confidence D]; CTCFL [JASPAR, ReMap, DoRothEA confidence C]; EGR1 [PAZAR, ReMap, DoRothEA confidence B]; ZBTB7A [ENCODE-proximal, ReMap, DoRothEA confidence D]